EMBL GEMs Desulfosporosinus youngiae DSM 17734: Pyrimidine catabolism
Organism: Desulfosporosinus youngiae DSM 17734
3 reactions and 4 genes.
The model file names no subsystems; reactions are grouped by the subsystem or pathway that their identifiers have in BiGG, VMH, KEGG or MetaCyc, so a group may be only a fragment of its pathway.

reaction | equation | compartment | EC | gene rule | PMID
DHPM1: Dihydropyrimidinase (5,6-dihydrouracil) | 5,6-dihydrouracil + H2O → H+ + N-Carbamoyl-beta-alanine | cytosol | 3.5.2.2 | WP_007784988.1 or WP_007785053.1 | -
UPPN: B-ureidopropionase | 2 H+ + H2O + N-Carbamoyl-beta-alanine → Beta-Alanine + CO2 + Ammonium | cytosol | 3.5.1.6 | WP_007786026.1 | -
DURAD: Dihydrouracil dehydrogenase (NADP) | 5,6-dihydrouracil + NADP+ ⇌ H+ + NADPH + Uracil | cytosol | 1.3.1.2 | WP_007780863.1 | -